Organism: Cecembia lonarensis LW9. Proteins placed by automatic annotation (unreviewed entries).

Sub-pathway: 7,8-dihydroneopterin triphosphate from GTP
Step 1 of 1: GTP cyclohydrolase I (EC 3.5.4.16). Genes: folE (B879_02584, K1LXB4)
  GTP + H2O = 7,8-dihydroneopterin 3'-triphosphate + formate + H(+) [RHEA:17473]

Pathway: 7,8-dihydroneopterin triphosphate biosynthesis (cofactor biosynthesis) in Cecembia lonarensis LW9.
